Pathway: Cationic antimicrobial peptide (CAMP) resistance - Ferrovibrio terrae
KEGG pathway fer01503
Organism: Ferrovibrio terrae (Prokaryotes > Bacteria > Alphaproteobacteria > Ferrovibrio)
Derived from the reference map by orthology, which does not show that the pathway is active here.
Class: Human Diseases > Drug resistance: antimicrobial

Cationic antimicrobial peptides (CAMPs) play an important role in host defense against microbial infection and are key components of the innate immune response. These are found among all classes of life ranging from prokaryotes to humans. In addition to the natural peptides, thousands of synthetic variants have been produced. CAMPs weaken the integrity of the bacterial inner and outer membranes and subsequently kill bacterial cells. On the other hand, bacteria have developed a number of mechanisms against CAMPs. These resistance mechanisms include decreased affinity to CAMPs by substitution of anionic cell surface constituents with cationic molecules; biosynthesis and crosslinking of cell envelope components; external trapping mechanisms that bind or neutralize the CAMPs by direct secretion of proteins, or the release of CAMPs binding molecules from the host cell surface; membrane efflux pumps; and production of peptidases.

[Interactions and regulation (reference wiring, genes placed by orthology)]
FNB15_11690 [acrA]/FNB15_08930 [acrA] binds FNB15_11685 [acrB]/FNB15_08935 [acrB].
The complex of FNB15_11690 [acrA]/FNB15_08930 [acrA] + FNB15_11685 [acrB]/FNB15_08935 [acrB] binds FNB15_16040 [tolC].
lpxA activates KDO2-lipid A.

[Genes]
FNB15_04990: N-acetylmuramoyl-L-alanine amidase [K01448; EC 3.5.1.28]
FNB15_13810: N-acetylmuramoyl-L-alanine amidase [K01448; EC 3.5.1.28]
FNB15_01060: DegQ family serine endoprotease [K04771; EC 3.4.21.107]
FNB15_11855: trypsin-like peptidase domain-containing protein [K04771; EC 3.4.21.107]
FNB15_16235: DegQ family serine endoprotease [K04771; EC 3.4.21.107]
FNB15_11690: efflux RND transporter periplasmic adaptor subunit [K03585]
FNB15_08930: efflux RND transporter periplasmic adaptor subunit [K03585]
FNB15_11685: efflux RND transporter permease subunit [K18138]
FNB15_08935: efflux RND transporter permease subunit [K18138]
FNB15_16040: TolC family outer membrane protein [K12340]
lpxA (FNB15_17535): acyl-ACP--UDP-N-acetylglucosamine O-acyltransferase [K00677; EC 2.3.1.129]
